Huntington disease - Ailuropoda melanoleuca (giant panda)
KEGG pathway aml05016
Organism: Ailuropoda melanoleuca (giant panda) (Eukaryotes > Animals > Mammals > Carnivora)
Genes are placed on KEGG's reference pathway by orthology. The organism may not use every step.
Class: Human Diseases > Neurodegenerative disease

## Interactions and regulation (reference wiring, genes placed by orthology)
Key: -> activation, -| inhibition, => induced expression, =| repressed expression, --- binding, -+- dissociation, ..> indirect effect, -/- lost interaction, ... state change.
HTT -/- REST
the complex of REST + RCOR1 + SIN3A + HDAC1/HDAC2 =| BDNF
HTT -/- the complex of CLTA group (CLTA, CLTB, CLTC, CLTCL1) + AP2A1 group (AP2A1, AP2A2, AP2B1, AP2M1, AP2S1) + HIP1
HTT -> MAPK9/MAPK10/MAPK8
MAPK9/MAPK10/MAPK8 -| KIF5B group (KIF5B, KIF5A, KIF5C, KLC1, KLC3, KLC2, KLC4) (phosphorylation)
HTT -/- HIP1
the complex of HIP1 + IFT57 + CASP8 -> CASP3
the complex of CREB1 group (CREB1, CREB3L3, CREB3L1, CREB3, CREB3L2, CREB3L4, CREB5) + HTT + TAF4/TAF4B -/- PPARGC1A
PPARGC1A -/- TFAM; NRF1; SOD1; SOD2; GPX2 group (GPX2, GPX3, GPX5, GPX6, GPX8, GPX1, GPX7, 100481682 [gpx], 117798789 [gpx])
HTT -| STX1A
STX1A -| CACNA1B
the complex of HTT + TP53 => BAX; 100474559 [BBC3]
L-Glutamate -> GRM5; GRIN1/GRIN2B; GRIA1 group (GRIA1, GRIA2, GRIA3, GRIA4)
GRM5 -> GNAQ
GNAQ -> PLCB3 group (PLCB3, PLCB2, PLCB4, PLCB1)
PLCB3 group -> D-myo-Inositol 1,4,5-trisphosphate
D-myo-Inositol 1,4,5-trisphosphate -> ITPR1
DLG4 -> GRIN1/GRIN2B
Calcium cation -> TGM2
HTT -> ITPR1
HTT -| SDHA group (SDHA, SDHB, SDHC, SDHD, 100478162 [SDHD]); UQCRFS1 group (UQCRFS1, CYTB, CYC1, UQCRC1, UQCRC2, UQCRH, UQCRB, UQCRQ, UQCR10, UQCR11, 100469760 [CYC1])
HTT -| KCNJ10 (indirect effect)
the complex of ERN1 + TRAF2 -> MAP3K5
MAP3K5 -> MAP2K7
MAP2K7 -> MAPK9/MAPK10/MAPK8 (phosphorylation)
HTT -> MAP3K10
HTT -| the complex of PSMA6 group (PSMA6, PSMA2, PSMA4, PSMA8, PSMA7, PSMA5, PSMA1, PSMA3, PSMB6, PSMB7, PSMB3, PSMB2, PSMB1, PSMB4, 117798324 [PSMA3], 100465153 [PSMB6], 117795988 [PSMB6], 100470383 [PSMB5], 100463743 [PSMB1]) + PSMC2 group (PSMC2, PSMC1, PSMC4, PSMC6, PSMC3, PSMC5, PSMD2, PSMD1, PSMD3, PSMD9, PSMD12, PSMD11, PSMD6, PSMD7, PSMD13, PSMD4, PSMD14, PSMD8, ADRM1, SEM1, 117798292 [PSMC2], 100472740 [PSMC6])
MAP3K10 -> MAP2K7 (phosphorylation)
CYCS/100478150 [CYC]/105241648 [CYC] -> CASP9
CASP9 -> CASP3
APAF1 -> CASP9
MTOR -| the complex of ULK1/ULK3/ULK2 + ATG13 + RB1CC1 + ATG101/117798143 [ATG101] (phosphorylation)
AMBRA1 -> BECN1/BECN2/100478067 [BECN] (phosphorylation)
HTT -| BECN1/BECN2/100478067 [BECN]
ATG2A/ATG2B --- WIPI1/WIPI2
RB1CC1 -> the complex of BECN1/BECN2/100478067 [BECN] + PIK3R4 + NRBF2 + PIK3C3 + ATG14 (phosphorylation)
the complex of BECN1/BECN2/100478067 [BECN] + PIK3R4 + NRBF2 + PIK3C3 + ATG14 -> 1-Phosphatidyl-1D-myo-inositol 3-phosphate
1-Phosphatidyl-1D-myo-inositol 3-phosphate -> WIPI1/WIPI2

## Genes
SDHA (100483034): succinate dehydrogenase [ubiquinone] flavoprotein subunit [K00234; EC 1.3.5.1]
SDHB (100473290): succinate dehydrogenase [ubiquinone] iron-sulfur subunit [K00235; EC 1.3.5.1]
SDHC (100480530): succinate dehydrogenase cytochrome b560 subunit [K00236]
100478162: succinate dehydrogenase [ubiquinone] cytochrome b small subunit [K00237]
SDHD (117794997): succinate dehydrogenase [ubiquinone] cytochrome b small subunit, mitochondrial isoform X1 [K00237]
UQCRFS1 (100465810): cytochrome b-c1 complex subunit Rieske, mitochondrial [K00411; EC 7.1.1.8]
CYTB (5179733): cytochrome b [K00412]
100469760: LOW QUALITY PROTEIN: cytochrome c1, heme protein, mitochondrial-like [K00413]
CYC1 (100480854): cytochrome c1 [K00413]
UQCRC1 (100478686): cytochrome b-c1 complex subunit 1 [K00414]
UQCRC2 (100483213): cytochrome b-c1 complex subunit 2 [K00415]
UQCRH (100469420): cytochrome b-c1 complex subunit 6 [K00416]
UQCRB (100466991): cytochrome b-c1 complex subunit 7-like [K00417]
UQCRQ (100483229): cytochrome b-c1 complex subunit 8 [K00418]
UQCR10 (100484841): cytochrome b-c1 complex subunit 9-like [K00419]
UQCR11 (100479434): cytochrome b-c1 complex subunit 10-like [K00420]
GPX2 (100466712): glutathione peroxidase 2 [K00432; EC 1.11.1.9]
GPX3 (100473120): glutathione peroxidase 3-like [K00432; EC 1.11.1.9]
GPX5 (100473987): epididymal secretory glutathione peroxidase-like [K00432; EC 1.11.1.9]
GPX6 (100474240): glutathione peroxidase 6-like [K00432; EC 1.11.1.9]
GPX8 (100475673): probable glutathione peroxidase 8-like [K00432; EC 1.11.1.9]
GPX1 (100476968): glutathione peroxidase 1 [K00432; EC 1.11.1.9]
100481682: glutathione peroxidase 1-like [K00432; EC 1.11.1.9]
GPX7 (100484746): glutathione peroxidase 7 [K00432; EC 1.11.1.9]
117798789: glutathione peroxidase 2-like [K00432; EC 1.11.1.9]
PIK3C3 (100465351): phosphatidylinositol 3-kinase, catalytic subunit type 3 [K00914; EC 2.7.1.137]
APAF1 (100464163): apoptotic peptidase activating factor 1 [K02084]
ATP8 (5179737): ATP synthase F0 subunit 8 [K02125]
ATP6 (5179731): ATP synthase F0 subunit 6 [K02126]
ATP5PB (100472298): ATP synthase subunit b [K02127]
ATP5MC2 (100473960): ATP synthase lipid-binding protein [K02128]
ATP5MC3 (100474391): ATP synthase lipid-binding protein [K02128]
ATP5MC1 (100475794): ATP synthase, H+ transporting, mitochondrial F0 complex, subunit C1 (subunit 9) [K02128]
117798555: ATP synthase F(0) complex subunit C3, mitochondrial-like [K02128]
117799069: ATP synthase F(0) complex subunit C3, mitochondrial-like [K02128]
ATP5PF (100466166): ATP synthase-coupling factor 6 [K02131]
ATP5F1A (100464901): ATP synthase subunit alpha [K02132]
117800373: ATP synthase subunit alpha, mitochondrial-like [K02132]
ATP5F1B (100473933): ATP synthase, H+ transporting, mitochondrial F1 complex, beta polypeptide [K02133; EC 7.1.2.2]
ATP5F1D (100477917): ATP synthase subunit delta [K02134]
ATP5F1E (105235972): ATP synthase subunit epsilon, mitochondrial [K02135]
ATP5F1C (100475678): ATP synthase subunit gamma, mitochondrial isoform X3 [K02136]
ATP5PO (100478407): ATP synthase subunit O [K02137]
ATP5PD (100466087): ATP synthase subunit d [K02138]
BAX (100471095): apoptosis regulator BAX-like [K02159]
CASP3 (100469056): caspase-3-like [K02187; EC 3.4.22.56]
COX1 (5179727): cytochrome c oxidase subunit I [K02256; EC 7.1.1.9]
COX2 (5179728): cytochrome c oxidase subunit II [K02261]
COX3 (5179732): cytochrome c oxidase subunit III [K02262]
COX4I1 (100463627): cytochrome c oxidase subunit 4 isoform 1 [K02263]
COX4I2 (100470176): cytochrome c oxidase subunit 4 isoform 2 [K02263]
COX5A (100471452): cytochrome c oxidase subunit 5A [K02264]
COX5B (100464713): cytochrome c oxidase subunit 5B [K02265]
100473625: cytochrome c oxidase subunit 6A1, mitochondrial-like [K02266]
COX6A2 (100479689): cytochrome c oxidase subunit 6A2 [K02266]
COX6A1 (100479884): cytochrome c oxidase subunit 6A1 [K02266]
COX6B1 (100464665): cytochrome c oxidase subunit 6B [K02267]
COX6B2 (100472635): cytochrome c oxidase subunit 6B2-like [K02267]
109489277: cytochrome c oxidase subunit 6B1-like [K02267]
100466730: cytochrome c oxidase subunit 6C-like [K02268]
100481225: cytochrome c oxidase subunit 6C-like [K02268]
COX7A2 (100470634): cytochrome c oxidase subunit 7A2 [K02270]
COX7A2L (100475268): cytochrome c oxidase subunit 7A-related protein [K02270]
COX7A1 (100479346): cytochrome c oxidase subunit 7A1 [K02270]
COX7B2 (100466075): cytochrome c oxidase subunit 7B2 [K02271]
COX7B (100475526): cytochrome c oxidase subunit 7B [K02271]
COX7C (100466302): cytochrome c oxidase subunit 7C [K02272]
100479506: cytochrome c oxidase subunit 7C [K02272]
100467962: cytochrome c oxidase subunit 8B [K02273]
COX8A (100475627): cytochrome c oxidase subunit 8A [K02273]
PSMA1 (100482015): proteasome subunit alpha type-1-like [K02725; EC 3.4.25.1]
PSMA2 (100466847): proteasome subunit alpha type-2-like [K02726; EC 3.4.25.1]
PSMA3 (100468723): proteasome subunit alpha type-3-like [K02727; EC 3.4.25.1]
117798324: proteasome subunit alpha type-3-like [K02727; EC 3.4.25.1]
PSMA4 (100480504): proteasome subunit alpha type-4-like [K02728; EC 3.4.25.1]
PSMA5 (100481497): proteasome subunit alpha type-5-like [K02729; EC 3.4.25.1]
PSMA6 (100466744): proteasome subunit alpha type-6-like [K02730; EC 3.4.25.1]
PSMA8 (100464969): proteasome subunit alpha type-7-like [K02731; EC 3.4.25.1]
PSMA7 (100472677): proteasome subunit alpha type-7-like [K02731; EC 3.4.25.1]
100463743: proteasome subunit beta type-1-like [K02732; EC 3.4.25.1]
PSMB1 (100482702): proteasome subunit beta type-1-like [K02732; EC 3.4.25.1]
PSMB2 (100483175): proteasome subunit beta type-2-like [K02734; EC 3.4.25.1]
PSMB3 (100471505): proteasome subunit beta type-3-like [K02735; EC 3.4.25.1]
PSMB4 (100477062): proteasome subunit beta type-4-like [K02736; EC 3.4.25.1]
100470383: proteasome subunit beta type-5-like [K02737; EC 3.4.25.1]
100465153: proteasome subunit beta type-6-like [K02738; EC 3.4.25.1]
PSMB6 (100477839): proteasome subunit beta type-6-like [K02738; EC 3.4.25.1]
117795988: proteasome subunit beta type-6-like [K02738; EC 3.4.25.1]
PSMB7 (100470604): proteasome subunit beta type-7-like [K02739; EC 3.4.25.1]
POLR2A (100466109): polymerase (RNA) II (DNA directed) polypeptide A, 220kDa [K03006; EC 2.7.7.6]
105238376: uncharacterized protein LOC105238376 [K03007]
POLR2J (100481699): DNA-directed RNA polymerase II subunit RPB11-like [K03008]
POLR2K (100480977): DNA-directed RNA polymerases I [K03009]
POLR2B (100483838): polymerase (RNA) II (DNA directed) polypeptide B, 140kDa [K03010; EC 2.7.7.6]
POLR2C (100471486): DNA-directed RNA polymerase II subunit RPB3-like [K03011]
POLR2D (100474413): DNA-directed RNA polymerase II subunit RPB4-like [K03012]
POLR2E (100476981): DNA-directed RNA polymerases I [K03013]
POLR2F (100472081): DNA-directed RNA polymerases I [K03014]
POLR2G (100482703): DNA-directed RNA polymerase II subunit RPB7-like [K03015]
POLR2H (100470168): DNA-directed RNA polymerases I [K03016]
POLR2I (100476564): DNA-directed RNA polymerase II subunit RPB9-like [K03017]
PSMD2 (100470925): 26S proteasome non-ATPase regulatory subunit 2-like [K03028]
PSMD4 (105237685): 26S proteasome non-ATPase regulatory subunit 4 isoform X2 [K03029]
PSMD14 (100484033): 26S proteasome non-ATPase regulatory subunit 14-like [K03030]
PSMD8 (100468437): 26S proteasome non-ATPase regulatory subunit 8-like [K03031]
PSMD1 (100465828): 26S proteasome non-ATPase regulatory subunit 1-like [K03032]
PSMD3 (100481540): proteasome (prosome, macropain) 26S subunit, non-ATPase, 3 [K03033]
PSMD12 (100481520): proteasome (prosome, macropain) 26S subunit, non-ATPase, 12 [K03035]
PSMD11 (100463710): 26S proteasome non-ATPase regulatory subunit 11-like [K03036]
PSMD6 (100468057): proteasome (prosome, macropain) 26S subunit, non-ATPase, 6 [K03037]
PSMD7 (100473896): 26S proteasome non-ATPase regulatory subunit 7-like [K03038]
PSMD13 (100467708): 26S proteasome non-ATPase regulatory subunit 13-like [K03039]
PSMC2 (100479952): 26S protease regulatory subunit 7-like [K03061]
117798292: 26S proteasome regulatory subunit T1 [K03061]
PSMC1 (100483435): 26S protease regulatory subunit 4-like [K03062]
PSMC4 (100469015): 26S protease regulatory subunit 6B-like [K03063]
100472740: 26S proteasome regulatory subunit T4 [K03064]
PSMC6 (100474244): 26S protease regulatory subunit 10B-like [K03064]
PSMC3 (100476973): proteasome (prosome, macropain) 26S subunit, ATPase, 3 [K03065]
PSMC5 (100471784): 26S protease regulatory subunit 8-like [K03066]
TBPL1 (100468425): TATA box-binding protein-like protein 1-like [K03120]
TBP (100482953): TATA-box-binding protein-like [K03120]
TBPL2 (105242046): TATA box-binding protein-like protein 2 [K03120]
TAF4 (100472430): TAF4 RNA polymerase II, TATA box binding protein (TBP)-associated factor, 135kDa [K03129]
TAF4B (100480971): TAF4b RNA polymerase II, TATA box binding protein (TBP)-associated factor, 105kDa [K03129]
TRAF2 (100474087): TRAF family member-associated NFKB activator [K03173; EC 2.3.2.27]
ND1 (5179729): NADH dehydrogenase subunit 1 [K03878; EC 7.1.1.2]
ND2 (5179725): NADH dehydrogenase subunit 2 [K03879; EC 7.1.1.2]
ND3 (5179736): NADH dehydrogenase subunit 3 [K03880; EC 7.1.1.2]
ND4 (5179726): NADH dehydrogenase subunit 4 [K03881; EC 7.1.1.2]
ND4L (5179735): NADH dehydrogenase subunit 4L [K03882; EC 7.1.1.2]
ND5 (5179734): NADH dehydrogenase subunit 5 [K03883; EC 7.1.1.2]
ND6 (5179730): NADH dehydrogenase subunit 6 [K03884; EC 7.1.1.2]
NDUFS1 (100484187): NADH dehydrogenase (ubiquinone) Fe-S protein 1, 75kDa (NADH-coenzyme Q reductase) [K03934; EC 7.1.1.2]
NDUFS2 (100481212): NADH dehydrogenase [ubiquinone] iron-sulfur protein 2 [K03935; EC 7.1.1.2]
NDUFS3 (100477724): NADH dehydrogenase [ubiquinone] iron-sulfur protein 3 [K03936; EC 7.1.1.2]
NDUFS4 (100467769): NADH dehydrogenase [ubiquinone] iron-sulfur protein 4 [K03937]
NDUFS5 (100478105): NADH dehydrogenase [ubiquinone] iron-sulfur protein 5-like [K03938]
NDUFS6 (100478653): NADH dehydrogenase [ubiquinone] iron-sulfur protein 6 [K03939]
NDUFS7 (100478931): NADH dehydrogenase [ubiquinone] iron-sulfur protein 7 [K03940; EC 7.1.1.2]
NDUFS8 (100468168): NADH dehydrogenase [ubiquinone] iron-sulfur protein 8 [K03941; EC 7.1.1.2]
NDUFV1 (100466993): NADH dehydrogenase [ubiquinone] flavoprotein 1 [K03942; EC 7.1.1.2]
NDUFV2 (100465323): NADH dehydrogenase [ubiquinone] flavoprotein 2 [K03943; EC 7.1.1.2]
NDUFV3 (100469433): NADH dehydrogenase [ubiquinone] flavoprotein 3 [K03944]
NDUFA1 (100479846): NADH dehydrogenase [ubiquinone] 1 alpha subcomplex subunit 1-like [K03945]
117801911: NADH dehydrogenase [ubiquinone] 1 alpha subcomplex subunit 1-like [K03945]
NDUFA2 (100470822): NADH dehydrogenase [ubiquinone] 1 alpha subcomplex subunit 2-like [K03946]
NDUFA3 (100484973): NADH dehydrogenase [ubiquinone] 1 alpha subcomplex subunit 3-like [K03947]
COXFA4 (100475666): NADH dehydrogenase [ubiquinone] 1 alpha subcomplex subunit 4-like [K03948]
COXFA4L2 (100476950): NADH dehydrogenase [ubiquinone] 1 alpha subcomplex subunit 4-like 2-like [K03948]
NDUFA5 (100469925): NADH dehydrogenase [ubiquinone] 1 alpha subcomplex subunit 5-like [K03949]
NDUFA6 (100472043): NADH dehydrogenase [ubiquinone] 1 alpha subcomplex subunit 6-like [K03950]
NDUFA7 (100474497): NADH dehydrogenase [ubiquinone] 1 alpha subcomplex subunit 7-like [K03951]
NDUFA8 (100481984): NADH dehydrogenase [ubiquinone] 1 alpha subcomplex subunit 8-like [K03952]
NDUFA9 (100469424): NADH dehydrogenase [ubiquinone] 1 alpha subcomplex subunit 9 [K03953]
NDUFA10 (100477408): NADH dehydrogenase [ubiquinone] 1 alpha subcomplex subunit 10 [K03954]
NDUFAB1 (100477501): acyl carrier protein, mitochondrial [K03955]
NDUFA11 (100468209): NADH dehydrogenase [ubiquinone] 1 alpha subcomplex subunit 11-like [K03956]
NDUFB1 (100478953): NADH dehydrogenase [ubiquinone] 1 beta subcomplex subunit 1-like [K03957]
117802616: NADH dehydrogenase [ubiquinone] 1 beta subcomplex subunit 1-like [K03957]
NDUFB2 (100469603): NADH dehydrogenase [ubiquinone] 1 beta subcomplex subunit 2 [K03958]
NDUFB3 (100472586): NADH dehydrogenase [ubiquinone] 1 beta subcomplex subunit 3-like [K03959]
NDUFB4 (100476249): NADH dehydrogenase [ubiquinone] 1 beta subcomplex subunit 4-like [K03960]
NDUFB5 (100481052): NADH dehydrogenase [ubiquinone] 1 beta subcomplex subunit 5 [K03961]
NDUFB6 (100469963): NADH dehydrogenase [ubiquinone] 1 beta subcomplex subunit 6-like [K03962]
100467282: NADH dehydrogenase [ubiquinone] 1 beta subcomplex subunit 7-like [K03963]
117801866: NADH dehydrogenase [ubiquinone] 1 beta subcomplex subunit 7-like [K03963]
NDUFB8 (100463673): NADH dehydrogenase [ubiquinone] 1 beta subcomplex subunit 8 [K03964]
NDUFB9 (100468035): NADH dehydrogenase [ubiquinone] 1 beta subcomplex subunit 9-like [K03965]
NDUFB10 (100479731): NADH dehydrogenase [ubiquinone] 1 beta subcomplex subunit 10-like [K03966]
NDUFC1 (100470756): NADH dehydrogenase [ubiquinone] 1 subunit C1 [K03967]
NDUFC2 (100467558): NADH dehydrogenase [ubiquinone] 1 subunit C2-like [K03968]
BDNF (100467162): LOW QUALITY PROTEIN: brain-derived neurotrophic factor [K04355]
CASP8 (100472842): caspase 8, apoptosis-related cysteine peptidase [K04398; EC 3.4.22.61]
CASP9 (100483760): caspase-9-like [K04399; EC 3.4.22.62]
MAP3K10 (100473197): mitogen-activated protein kinase kinase kinase 10 isoform X1 [K04418; EC 2.7.11.25]
MAP3K5 (100475304): mitogen-activated protein kinase kinase kinase 5 [K04426; EC 2.7.11.25]
MAP2K7 (100475975): dual specificity mitogen-activated protein kinase kinase 7-like [K04431; EC 2.7.12.2]
MAPK9 (100477600): mitogen-activated protein kinase 9 [K04440; EC 2.7.11.24]
MAPK10 (100477951): mitogen-activated protein kinase 10 [K04440; EC 2.7.11.24]
MAPK8 (100482196): mitogen-activated protein kinase 8 [K04440; EC 2.7.11.24]
TP53 (100468516): cellular tumor antigen p53-like [K04451]
EP300 (100468694): E1A binding protein p300 [K04498; EC 2.3.1.48]
CREBBP (100480008): CREB-binding protein-like [K04498; EC 2.3.1.48]
HTT (100466808): huntingtin [K04533]
HIP1 (100466014): huntingtin interacting protein 1 [K04559]
STX1A (100471032): syntaxin-1A-like [K04560]
SOD2 (100479008): superoxide dismutase [Mn] [K04564; EC 1.15.1.1]
SOD1 (100477509): superoxide dismutase [Cu-Zn]-like [K04565; EC 1.15.1.1]
GRM5 (100466868): metabotropic glutamate receptor 5-like [K04604]
GNAQ (100464853): guanine nucleotide-binding protein G(q) subunit alpha-like [K04634]
IFT57 (100479763): intraflagellar transport protein 57 [K04638]
CLTA (100474128): clathrin light chain A-like [K04644]
CLTB (100484018): clathrin light chain B-like [K04645]
CLTC (100464757): clathrin heavy chain 1-like [K04646]
CLTCL1 (100467417): clathrin, heavy chain-like 1 [K04646]
HAP1 (100477478): huntingtin-associated protein 1 [K04647]
DCTN1 (100475411): dynactin subunit 1 isoform X1 [K04648]
SP1 (100474983): Sp1 transcription factor [K04684]
CACNA1B (100466608): voltage-dependent N-type calcium channel subunit alpha-1B-like [K04849]
ITPR1 (100467161): inositol 1 [K04958]
KCNJ10 (100479130): ATP-sensitive inward rectifier potassium channel 10 [K05003]
GRIA1 (100480860): glutamate receptor 1-like [K05197]
GRIA2 (100480171): glutamate receptor, ionotropic, AMPA 2 [K05198]
GRIA3 (100472702): glutamate receptor, ionotropic, AMPA 3 [K05199]
GRIA4 (100464250): glutamate receptor, ionotropic, AMPA 4 [K05200]
GRIN1 (100465687): glutamate receptor, ionotropic, N-methyl D-aspartate 1 [K05208]
GRIN2B (100466153): glutamate [NMDA] receptor subunit epsilon-2-like [K05210]
SLC1A2 (100475478): excitatory amino acid transporter 2 isoform X1 [K05613]
SLC1A3 (100479747): excitatory amino acid transporter 1 isoform X1 [K05614]
TGM2 (100477542): protein-glutamine gamma-glutamyltransferase 2 [K05625; EC 2.3.2.13]
PLCB3 (100465232): phospholipase C, beta 3 (phosphatidylinositol-specific) [K05858; EC 3.1.4.11]
PLCB2 (100474779): phospholipase C, beta 2 [K05858; EC 3.1.4.11]
PLCB4 (100480603): phospholipase C, beta 4 [K05858; EC 3.1.4.11]
PLCB1 (100481755): phospholipase C, beta 1 (phosphoinositide-specific) [K05858; EC 3.1.4.11]
VDAC1 (100463625): voltage-dependent anion-selective channel protein 1-like [K05862]
SLC25A31 (100464085): ADP/ATP translocase 4-like [K05863]
SLC25A6 (100469507): ADP/ATP translocase 3-like [K05863]
SLC25A4 (100473508): ADP/ATP translocase 1-like [K05863]
SLC25A5 (100476732): ADP/ATP translocase 2-like [K05863]
117799792: ADP\/ATP translocase 2-like [K05863]
CREB1 (100477711): cyclic AMP-responsive element-binding protein 1-like [K05870]
HDAC1 (100477725): histone deacetylase 1-like [K06067; EC 3.5.1.98]
HDAC2 (100478424): histone deacetylase 2-like [K06067; EC 3.5.1.98]
ADRM1 (100480012): proteasomal ubiquitin receptor ADRM1 isoform X1 [K06691]
PSMD9 (100467795): 26S proteasome non-ATPase regulatory subunit 9 [K06693]
PPARGC1A (100471439): peroxisome proliferator-activated receptor gamma coactivator 1-alpha [K07202]
MTOR (100471122): mechanistic target of rapamycin (serine/threonine kinase) [K07203; EC 2.7.11.1]
TUBA8 (100463766): tubulin alpha-8 chain-like [K07374]
TUBAL3 (100464995): tubulin alpha chain-like 3-like [K07374]
TUBA4A (100466505): tubulin alpha-4A chain isoform X2 [K07374]
TUBA4B (100468269): tubulin alpha-1B chain-like [K07374]
100470688: tubulin alpha-3 chain-like [K07374]
100473308: tubulin alpha-1B chain-like [K07374]
100475162: LOW QUALITY PROTEIN: tubulin alpha-1C chain [K07374]
TUBA1C (100480515): tubulin, alpha 1c [K07374]
TUBB4B (100463763): tubulin beta-2C chain-like [K07375]
100468119: tubulin beta-3 chain-like [K07375]
TUBB1 (100468734): tubulin beta-1 chain-like [K07375]
100470125: tubulin beta-2B chain-like [K07375]
TUBB4A (100475096): tubulin beta-4A chain [K07375]
TUBB (100476093): tubulin beta chain [K07375]
100478851: tubulin beta chain-like [K07375]
TUBB6 (100484048): tubulin beta-5 chain-like [K07375]
105240041: tubulin beta chain [K07375]
117800503: tubulin beta-4B chain-like isoform X1 [K07375]
ULK1 (100470276): unc-51-like kinase 1 (C. elegans) [K08269, K21357; EC 2.7.11.1, 2.7.11.1]
ULK3 (100476734): unc-51-like kinase 3 (C. elegans) [K08269; EC 2.7.11.1]
ULK2 (100484867): serine/threonine-protein kinase ULK2-like [K08269; EC 2.7.11.1]
ATG13 (100472114): autophagy-related protein 13 isoform X4 [K08331]
PIK3R4 (100484642): phosphoinositide-3-kinase, regulatory subunit 4 [K08333; EC 2.7.11.1]
BECN1 (100473538): beclin-1-like [K08334]
100478067: beclin-1-like [K08334]
BECN2 (105237277): beclin-2 [K08334]
PPARG (100482938): peroxisome proliferator-activated receptor gamma isoform X1 [K08530]
CYCS (100472074): cytochrome c-like [K08738]
100478150: cytochrome c [K08738]
105241648: cytochrome c [K08738]
UCP1 (100479696): mitochondrial brown fat uncoupling protein 1 isoform X1 [K08769]
ERN1 (100474476): endoplasmic reticulum to nucleus signaling 1 [K08852; EC 2.7.11.1, 3.1.26.-]
CREB5 (100474261): cyclic AMP-responsive element-binding protein 5-like [K09047]
CREB3L3 (100465448): cyclic AMP-responsive element-binding protein 3-like protein 3-like [K09048]
CREB3L1 (100470867): cyclic AMP-responsive element-binding protein 3-like protein 1-like [K09048]
CREB3 (100472104): cyclic AMP-responsive element-binding protein 3-like [K09048]
CREB3L2 (100483482): cAMP responsive element binding protein 3-like 2 [K09048]
CREB3L4 (100484531): cyclic AMP-responsive element-binding protein 3-like protein 4-like [K09048]
REST (100483588): RE1-silencing transcription factor isoform X2 [K09222]
PPIF (100481603): peptidyl-prolyl cis-trans isomerase F [K09565; EC 5.2.1.8]
100474559: bcl-2-binding component 3-like [K10132]
KIF5B (100474200): kinesin-1 heavy chain [K10396; EC 5.6.1.3]
KIF5A (100479975): kinesin heavy chain isoform X1 [K10396; EC 5.6.1.3]
KIF5C (100484204): kinesin heavy chain [K10396; EC 5.6.1.3]
KLC1 (100464655): kinesin light chain 1 isoform X3 [K10407]
KLC3 (100481191): kinesin light chain 3 [K10407]
KLC2 (100483172): kinesin light chain 2 [K10407]
KLC4 (100484737): kinesin light chain 4 [K10407]
DNAH1 (100463984): dynein heavy chain 1, axonemal isoform X1 [K10408]
DNAH12 (100464388): dynein heavy chain 12, axonemal isoform X1 [K10408]
DNAH8 (100464687): dynein heavy chain 8, axonemal [K10408]
DNAH3 (100466439): dynein heavy chain 3, axonemal [K10408]
DNAH7 (100468408): dynein heavy chain 7, axonemal [K10408]
DNAH14 (100470974): dynein heavy chain 14, axonemal [K10408]
DNAH11 (100472538): dynein heavy chain 11, axonemal [K10408]
DNAH9 (100475674): dynein heavy chain 9, axonemal [K10408]
DNAH17 (100475798): dynein heavy chain 17, axonemal [K10408]
DNAH2 (100476836): dynein heavy chain 2, axonemal isoform X1 [K10408]
DNAH6 (100479181): LOW QUALITY PROTEIN: dynein heavy chain 6, axonemal [K10408]
DNAH10 (100483064): dynein heavy chain 10, axonemal isoform X1 [K10408]
DNAH5 (105236869): dynein heavy chain 5, axonemal [K10408]
DNAI1 (100480789): dynein intermediate chain 1, axonemal isoform X1 [K10409]
DNALI1 (100478496): axonemal dynein light intermediate polypeptide 1 [K10410]
DNAL1 (100468807): dynein light chain 1, axonemal isoform X2 [K10411]
DNAL4 (100474865): dynein light chain 4, axonemal [K10412]
DCTN2 (100479564): dynactin subunit 2 isoform X6 [K10424]
DCTN3 (100478449): dynactin subunit 3 [K10425]
DCTN4 (100469749): dynactin subunit 4 isoform X2 [K10426]
DCTN5 (100477250): dynactin subunit 5 [K10427]
DCTN6 (100473534): dynactin subunit 6 isoform X2 [K10428]
117797767: LOW QUALITY PROTEIN: dynactin subunit 6-like [K10428]
117798362: LOW QUALITY PROTEIN: dynactin subunit 6-like [K10428]
SEM1 (100465742): 26S proteasome complex subunit DSS1-like [K10881]
DNAI2 (100483639): dynein intermediate chain 2, axonemal [K11143]
NDUFB11 (100467366): NADH dehydrogenase [ubiquinone] 1 beta subcomplex subunit 11 [K11351]
NDUFA12 (100471683): NADH dehydrogenase [ubiquinone] 1 alpha subcomplex subunit 12-like [K11352]
100471707: NADH dehydrogenase [ubiquinone] 1 alpha subcomplex subunit 13-like [K11353]
NDUFA13 (100480549): NADH dehydrogenase [ubiquinone] 1 alpha subcomplex subunit 13 [K11353]
SIN3A (100477344): paired amphipathic helix protein Sin3a [K11644]
AP2A1 (100466326): adaptor-related protein complex 2, alpha 1 subunit [K11824]
AP2A2 (100477769): AP-2 complex subunit alpha-2-like [K11824]
AP2B1 (100484452): AP-1 complex subunit beta-1-like [K11825]
AP2M1 (100472840): AP-2 complex subunit mu-like [K11826]
AP2S1 (100470875): AP-2 complex subunit sigma-like [K11827]
DLG4 (100479751): disks large homolog 4-like [K11828]
RCOR1 (100483928): REST corepressor 1 [K11829]
TFAM (100479452): transcription factor A, mitochondrial [K11830]
NRF1 (100477530): nuclear respiratory factor 1 isoform X1 [K11831]
VDAC2 (100465507): voltage-dependent anion-selective channel protein 2-like [K15040]
VDAC3 (100470763): voltage-dependent anion-selective channel protein 3-like [K15041]
ACTR1B (100464465): beta-centractin isoform X1 [K16575]
ACTR1A (100475780): alpha-centractin [K16575]
ACTR10 (100468471): actin-related protein 10 isoform X1 [K16576]
RB1CC1 (100466043): RB1-inducible coiled-coil protein 1 isoform X1 [K17589]
ATG14 (100468289): beclin 1-associated autophagy-related key regulator isoform X1 [K17889]
ATG2A (100472170): autophagy-related protein 2 homolog A isoform X1 [K17906]
ATG2B (100483146): autophagy-related protein 2 homolog B isoform X1 [K17906]
WIPI1 (100475501): WD repeat domain phosphoinositide-interacting protein 1 isoform X1 [K17908]
WIPI2 (100483830): WD repeat domain phosphoinositide-interacting protein 2 isoform X5 [K17908]
AMBRA1 (100471614): activating molecule in BECN1-regulated autophagy protein 1 isoform X7 [K17985]
ATG101 (100477068): autophagy-related protein 101 [K19730]
117798143: autophagy-related protein 101 [K19730]
NRBF2 (100468177): nuclear receptor-binding factor 2 isoform X1 [K21246]
